Organism: Actinidia chinensis
Source: MapMan bin assignment (PLAZA 5.0)

Genes assigned to this bin (1):
- Actinidia39738

MapMan bin: Lipid metabolism > lipid degradation > phospholipase activities > phospholipase A2 activities > phospholipase A2 (sPLA2)
Identifier: 5.7.2.2.1
Parent bin: Lipid metabolism > lipid degradation > phospholipase activities > phospholipase A2 activities
